Organism: Treponema vincentii F0403. Proteins placed by automatic annotation (unreviewed entries).

Member: tRNA uracil 4-sulfurtransferase (EC 2.8.1.4). Genes: thiI (HMPREF1222_02275, S3MAE0)
  [ThiI sulfur-carrier protein]-S-sulfanyl-L-cysteine + a uridine in tRNA + 2 reduced [2Fe-2S]-[ferredoxin] + ATP + H(+) = [ThiI sulfur-carrier protein]-L-cysteine + a 4-thiouridine in tRNA + 2 oxidized [2Fe-2S]-[ferredoxin] + AMP + diphosphate [RHEA:24176]
  [ThiS sulfur-carrier protein]-C-terminal Gly-Gly-AMP + S-sulfanyl-L-cysteinyl-[cysteine desulfurase] + AH2 = [ThiS sulfur-carrier protein]-C-terminal-Gly-aminoethanethioate + L-cysteinyl-[cysteine desulfurase] + A + AMP + 2 H(+) [RHEA:43340]

Pathway: thiamine diphosphate biosynthesis (cofactor biosynthesis) in Treponema vincentii F0403.
